Coenzyme A biosynthesis in Cohnella thailandensis

Class: Cofactor biosynthesis. Proteins placed by automatic annotation (unreviewed entries).

Sub-pathway: CoA from (R)-pantothenate
Step 1 of 5: pantothenate kinase (EC 2.7.1.33). Genes: coaX (H7B67_27685, A0A841T7U6)
  (R)-pantothenate + ATP = (R)-4'-phosphopantothenate + ADP + H(+) [RHEA:16373]
Step 3 of 5: phosphopantothenoylcysteine decarboxylase (EC 4.1.1.36); phosphopantothenate--cysteine ligase (CTP) (EC 6.3.2.5). Genes: coaBC (H7B67_20760, A0A841T5Z7)
  N-[(R)-4-phosphopantothenoyl]-L-cysteine + H(+) = (R)-4'-phosphopantetheine + CO2 [RHEA:16793]
  (R)-4'-phosphopantothenate + L-cysteine + CTP = N-[(R)-4-phosphopantothenoyl]-L-cysteine + CMP + diphosphate + H(+) [RHEA:19397]
Step 4 of 5: pantetheine-phosphate adenylyltransferase (EC 2.7.7.3). Genes: coaD (H7B67_21085, A0A841T197)
  (R)-4'-phosphopantetheine + ATP + H(+) = 3'-dephospho-CoA + diphosphate [RHEA:19801]
Step 5 of 5: dephospho-CoA kinase (EC 2.7.1.24). Genes: coaE (H7B67_17735, A0A841T259)
  3'-dephospho-CoA + ATP = ADP + CoA + H(+) [RHEA:18245]
